Pathway: Citrate cycle (TCA cycle) - Ketogulonicigenium robustum
KEGG pathway kro00020
Organism: Ketogulonicigenium robustum (Prokaryotes > Bacteria > Alphaproteobacteria > Ketogulonicigenium)
Projected from a reference pathway through KEGG orthologs, so not all of it need apply to this organism.
Class: Metabolism > Carbohydrate metabolism

The citrate cycle (TCA cycle, Krebs cycle) is an important aerobic pathway for the final steps of the oxidation of carbohydrates and fatty acids. The cycle starts with acetyl-CoA, the activated form of acetate, derived from glycolysis and pyruvate oxidation for carbohydrates and from beta oxidation of fatty acids. The two-carbon acetyl group in acetyl-CoA is transferred to the four-carbon compound of oxaloacetate to form the six-carbon compound of citrate. In a series of reactions two carbons in citrate are oxidized to CO2 and the reaction pathway supplies NADH for use in the oxidative phosphorylation and other metabolic processes. The pathway also supplies important precursor metabolites including 2-oxoglutarate. At the end of the cycle the remaining four-carbon part is transformed back to oxaloacetate. According to the genome sequence data, many organisms seem to lack genes for the full cycle, but contain genes for specific segments.

Citrate cycle (TCA cycle, Krebs cycle) (module M00009, complete in this genome):
(1) Acetyl-CoA + Oxaloacetate <=> Citrate. Citrate + CoA <=> Acetyl-CoA + H2O + Oxaloacetate (R00351, EC 2.3.3.1). Catalysed by citrate synthase: gltA (BVG79_01712).
(2) Citrate <=> Isocitrate. Citrate <=> cis-Aconitate + H2O (R01325, EC 4.2.1.3). Catalysed by aconitate hydratase A / 2-methylisocitrate dehydratase: acnA (BVG79_01200). Then: Isocitrate <=> cis-Aconitate + H2O (R01900, EC 4.2.1.3). Catalysed by aconitate hydratase A / 2-methylisocitrate dehydratase: acnA. Alternatively: Citrate <=> Isocitrate (R01324, EC 4.2.1.3). Catalysed by aconitate hydratase A / 2-methylisocitrate dehydratase: acnA.
(3) Isocitrate => 2-Oxoglutarate. Isocitrate + NADP+ <=> Oxalosuccinate + NADPH + H+ (R01899, EC 1.1.1.42). Catalysed by isocitrate dehydrogenase: icd (BVG79_01041). Then: Oxalosuccinate <=> 2-Oxoglutarate + CO2 (R00268, EC 1.1.1.42). Catalysed by isocitrate dehydrogenase: icd. Alternatively: Isocitrate + NADP+ <=> 2-Oxoglutarate + CO2 + NADPH + H+ (R00267, EC 1.1.1.42). Catalysed by isocitrate dehydrogenase: icd.
(4) 2-Oxoglutarate + Enzyme N6-(lipoyl)lysine => [Dihydrolipoyllysine-residue succinyltransferase] S-succinyldihydrolipoyllysine. 2-Oxoglutarate + Thiamin diphosphate <=> 3-Carboxy-1-hydroxypropyl-ThPP + CO2 (R00621, EC 1.2.4.2). Catalysed by 2-oxoglutarate dehydrogenase E1 component: sucA (BVG79_00128). Then: 3-Carboxy-1-hydroxypropyl-ThPP + Enzyme N6-(lipoyl)lysine <=> [Dihydrolipoyllysine-residue succinyltransferase] S-succinyldihydrolipoyllysine + Thiamin diphosphate (R03316, EC 1.2.4.2). Catalysed by 2-oxoglutarate dehydrogenase E1 component: sucA. Alternatively: 2-Oxoglutarate + Enzyme N6-(lipoyl)lysine <=> [Dihydrolipoyllysine-residue succinyltransferase] S-succinyldihydrolipoyllysine + CO2 (R01700, EC 1.2.4.2). Catalysed by 2-oxoglutarate dehydrogenase E1 component: sucA.
(5) [Dihydrolipoyllysine-residue succinyltransferase] S-succinyldihydrolipoyllysine <=> Succinyl-CoA + Enzyme N6-(dihydrolipoyl)lysine. Succinyl-CoA + Enzyme N6-(dihydrolipoyl)lysine <=> CoA + [Dihydrolipoyllysine-residue succinyltransferase] S-succinyldihydrolipoyllysine (R02570, EC 2.3.1.61). Catalysed by 2-oxoglutarate dehydrogenase E2 component (dihydrolipoamide succinyltransferase): sucB (BVG79_00127).
(6) Enzyme N6-(dihydrolipoyl)lysine <=> Enzyme N6-(lipoyl)lysine. Enzyme N6-(dihydrolipoyl)lysine + NAD+ <=> Enzyme N6-(lipoyl)lysine + NADH + H+ (R07618, EC 1.8.1.4). Catalysed by dihydrolipoyl dehydrogenase: lpdA (BVG79_00125), pdhD (BVG79_01565).
(7) Succinyl-CoA <=> Succinate. ATP + Succinate + CoA <=> ADP + Orthophosphate + Succinyl-CoA (R00405, EC 6.2.1.5). Catalysed by succinyl-CoA synthetase alpha subunit: sucD (BVG79_00129); succinyl-CoA synthetase beta subunit: sucC (BVG79_00130).
(8) Succinate <=> Fumarate. Quinone + Succinate <=> Hydroquinone + Fumarate (R02164, EC 1.3.5.1). Catalysed by succinate dehydrogenase flavoprotein subunit: sdhA (BVG79_00135); succinate dehydrogenase iron-sulfur subunit: sdhB (BVG79_00139); succinate dehydrogenase cytochrome b subunit: sdhC (BVG79_00133); succinate dehydrogenase membrane anchor subunit: sdhD (BVG79_00134).
(9) Fumarate <=> (S)-Malate. (S)-Malate <=> Fumarate + H2O (R01082, EC 4.2.1.2). Catalysed by fumarate hydratase, class II: fumC (BVG79_01357).
(10) (S)-Malate <=> Oxaloacetate. (S)-Malate + NAD+ <=> Oxaloacetate + NADH + H+ (R00342, EC 1.1.1.37). Catalysed by malate dehydrogenase: mdh (BVG79_00132).

Pyruvate oxidation, pyruvate => acetyl-CoA (module M00307, complete in this genome):
(1) Pyruvate + Thiamin diphosphate => 2-(alpha-Hydroxyethyl)thiamine diphosphate. Pyruvate + Thiamin diphosphate <=> 2-(alpha-Hydroxyethyl)thiamine diphosphate + CO2 (R00014, EC 1.2.4.1). Catalysed by pyruvate dehydrogenase E1 component subunit alpha: pdhA (BVG79_00935); pyruvate dehydrogenase E1 component subunit beta: pdhB (BVG79_00934).
(2) 2-(alpha-Hydroxyethyl)thiamine diphosphate + Enzyme N6-(lipoyl)lysine <=> [Dihydrolipoyllysine-residue acetyltransferase] S-acetyldihydrolipoyllysine + Thiamin diphosphate (R03270, EC 1.2.4.1). Catalysed by pyruvate dehydrogenase E1 component subunit alpha: pdhA; pyruvate dehydrogenase E1 component subunit beta: pdhB.
(3) [Dihydrolipoyllysine-residue acetyltransferase] S-acetyldihydrolipoyllysine <=> Acetyl-CoA + Enzyme N6-(dihydrolipoyl)lysine. Acetyl-CoA + Enzyme N6-(dihydrolipoyl)lysine <=> CoA + [Dihydrolipoyllysine-residue acetyltransferase] S-acetyldihydrolipoyllysine (R02569, EC 2.3.1.12). Catalysed by pyruvate dehydrogenase E2 component (dihydrolipoyllysine-residue acetyltransferase): aceF (BVG79_00933).
Alternative to steps 1-3: Pyruvate => Acetyl-CoA. Pyruvate + CoA + NAD+ <=> Acetyl-CoA + CO2 + NADH + H+ (R00209, EC 1.2.1.104). Catalysed by pyruvate dehydrogenase E1 component subunit alpha: pdhA; pyruvate dehydrogenase E1 component subunit beta: pdhB; dihydrolipoyl dehydrogenase: lpdA, pdhD; pyruvate dehydrogenase E2 component (dihydrolipoyllysine-residue acetyltransferase): aceF.
(4) Enzyme N6-(dihydrolipoyl)lysine <=> Enzyme N6-(lipoyl)lysine. Reaction R07618 (lpdA, pdhD), as in step 6 of module M00009.

Further reactions:
Oxaloacetate => Phosphoenolpyruvate. ATP + Oxaloacetate <=> ADP + Phosphoenolpyruvate + CO2 (R00341, EC 4.1.1.49). Catalysed by phosphoenolpyruvate carboxykinase (ATP): pckA (BVG79_00243).
Pyruvate => Oxaloacetate. ATP + Pyruvate + HCO3- <=> ADP + Orthophosphate + Oxaloacetate (R00344, EC 6.4.1.1). Catalysed by pyruvate carboxylase: pyc (BVG79_01589).

Modules complete in this genome:
Citrate cycle, first carbon oxidation, oxaloacetate => 2-oxoglutarate (M00010)
Citrate cycle, second carbon oxidation, 2-oxoglutarate => oxaloacetate (M00011)
Gluconeogenesis, oxaloacetate => fructose-6P (M00003)
Citrate cycle (TCA cycle, Krebs cycle) (M00009)
Pyruvate oxidation, pyruvate => acetyl-CoA (M00307)
